Staphylococcus equorum CCM

Carbohydrate-active enzymes of this genome, by CAZy family (locus or protein name [GenBank protein]).
Taxonomy ID: 246432
Lineage: cellular organisms; Bacteria; Bacillati; Bacillota; Bacilli; Caryophanales; Staphylococcaceae; Staphylococcus
Glycoside Hydrolases (GH) in 19 proteins; GlycosylTransferases (GT) in 31 proteins; Carbohydrate Esterases (CE) in 1 proteins; Carbohydrate-Binding Modules (CBM) in 5 proteins

GH1
  RCF74_12120 [XPV24386.1]
GH2
  RCF74_02345 (UidA) [XPV24959.1]
  RCF74_00555 [XPV24609.1]
GH3
  RCF74_02350 [XPV24960.1]
  RCF74_07690 [XPV23569.1]
GH4
  RCF74_12210 [XPV24402.1]
GH13
  RCF74_11760 (TreC) [XPV24317.1]
  RCF74_06650 [XPV23369.1]
GH25
  RCF74_12170 [XPV24395.1]
GH32
  RCF74_04475 [XPV25360.1]
GH73
  RCF74_05390 [XPV25502.1]
  RCF74_08875 [XPV23796.1]
  RCF74_03255 [XPV25135.1]
GH120
  RCF74_12730 [XPV24503.1]
GH170
  RCF74_03215 [XPV25127.1]
GHnc
  RCF74_02635 [XPV25012.1]
  RCF74_00805 [XPV24657.1]
  RCF74_04215 [XPV25316.1]
  RCF74_00815 [XPV24659.1]
GT1
  RCF74_00090 [XPV24527.1]
GT2
  RCF74_01380 [XPV24771.1]
  RCF74_12575 [XPV24472.1]
  RCF74_10540 [XPV24111.1]
  RCF74_00300 [XPV24562.1]
  RCF74_12860 [XPV25809.1]
  RCF74_05295 [XPV25483.1]
  RCF74_10220 [XPV24047.1]
  RCF74_11255 (fragment) [XPV24243.1]
  RCF74_00420 [XPV24583.1]
  RCF74_00685 (fragment) [XPV24634.1]
  RCF74_08380 [XPV23701.1]
  RCF74_02145 [XPV24920.1]
GT4
  RCF74_00510 (GtfA) [XPV24600.1]
  RCF74_02945 [XPV25074.1]
  RCF74_11175 [XPV24228.1]
  RCF74_11200 [XPV24233.1]
  RCF74_06850 (BshA) [XPV23407.1]
  RCF74_11155 [XPV25760.1]
  RCF74_11190 [XPV24231.1]
GT8
  RCF74_00515 (GtfB) [XPV24601.1]
GT26
  RCF74_10560 (TarA) [XPV24115.1]
GT28
  RCF74_09025 [XPV23823.1]
  RCF74_07025 [XPV23441.1]
GT51
  RCF74_04850 (SgtB) [XPV25434.1]
  RCF74_05590 [XPV25541.1]
  RCF74_06890 [XPV23415.1]
GT119
  RCF74_08570 [XPV23737.1]
  RCF74_12405 [XPV24441.1]
  RCF74_04270 (RodA) [XPV25324.1]
GTnc
  RCF74_12725 [XPV24502.1]
CE9
  RCF74_10235 (NagA) [XPV24050.1]
CBM50
  RCF74_06750 (EbpS) [XPV23387.1]
CBM50+CBM50
  RCF74_10435 [XPV24090.1]
  RCF74_09965 [XPV23998.1]
CBM50+CBM50+CBM50
  RCF74_11815 [XPV24327.1]
  RCF74_12145 [XPV24390.1]